Organism: Spirodela polyrhiza
Source: MapMan bin assignment (PLAZA 5.0)

Genes assigned to this bin (1):
- Spipo11G0053300

MapMan bin: Coenzyme metabolism > FMN/FAD biosynthesis > pyrimidine deaminase (PyrD)
Identifier: 7.10.4
Parent bin: Coenzyme metabolism > FMN/FAD biosynthesis
